23S rRNA modification in Oceanithermus profundus DSM 14977

Genome GCF_000183745.1 (Deinococcota); 4 of 12 orthologous groups present.

- RlmH, 23S rRNA pseudoU1915 N3-methylase RlmH (COG1576; EC 2.1.1.177): OCEPR_RS08825 (WP_013458372.1, 144 aa)
  pseudouridine(1915) in 23S rRNA + S-adenosyl-L-methionine = N(3)-methylpseudouridine(1915) in 23S rRNA + S-adenosyl-L-homocysteine + H(+)
- RlmK, 23S rRNA G2069 N7-methylase RlmK or C1962 C5-methylase RlmI (COG1092; EC 2.1.1.264): OCEPR_RS00925 (WP_013456825.1, 381 aa), OCEPR_RS07410 (WP_041554104.1, 389 aa)
  guanosine(2069) in 23S rRNA + S-adenosyl-L-methionine = N(2)-methylguanosine(2069) in 23S rRNA + S-adenosyl-L-homocysteine + H(+)
- RlmN, 23S rRNA A2503 and tRNA A37 adenine C2-methylase RlmN (COG0820; EC 2.1.1.192): OCEPR_RS09995 (WP_013458600.1, 370 aa)
  (1) adenosine(2503) in 23S rRNA + 2 reduced [2Fe-2S]-[ferredoxin] + 2 S-adenosyl-L-methionine = 2-methyladenosine(2503) in 23S rRNA + 5'-deoxyadenosine + L-methionine + 2 oxidized [2Fe-2S]-[ferredoxin] + S-adenosyl-L-homocysteine. (2) adenosine(37) in tRNA + 2 reduced [2Fe-2S]-[ferredoxin] + 2 S-adenosyl-L-methionine = 2-methyladenosine(37) in tRNA + 5'-deoxyadenosine + L-methionine + 2 oxidized [2Fe-2S]-[ferredoxin] + S-adenosyl-L-homocysteine
- RluA, 23S rRNA- or tRNA-specific pseudouridine synthase RluA (COG0564; EC 5.4.99.28;EC 5.4.99.29): OCEPR_RS03425 (WP_245544469.1, 308 aa)
  uridine(32) in tRNA = pseudouridine(32) in tRNA; uridine(746) in 23S rRNA = pseudouridine(746) in 23S rRNA
Not found in this genome: RlmE (COG0293), RlmF (COG3129), RlmJ (COG2961), RlmL (COG0116), RlmM (COG2933), RlhA (COG0826), MrnC (COG1939), YhaM (COG3481)
